# LYZ
Organism: Homo sapiens
Evidence: text mining, prediction, high-throughput screens or automatic expansion of pathway diagrams; not curated as such by hand
Identifier: P61626
Protein name: Lysozyme C

Text-mined or predicted regulation:
1. PRKACB (cAMP-dependent protein kinase catalytic subunit beta) acts on LYZ [NetworKIN; PMID 17570479]
2. MYB (Transcriptional activator Myb) induces transcription of LYZ [ExTRI, GEREDB; PMID 11716756, 17950008, 17959653, 20524209, 7684005]
3. CTCF (Transcriptional repressor CTCF) induces transcription of LYZ [ENCODE-distal, ExTRI, GEREDB; PMID 10480923, 10940558]
4. EHF (ETS homologous factor) induces transcription of LYZ [ExTRI; PMID 17905856]
5. ELF1 (ETS-related transcription factor Elf-1) induces transcription of LYZ [ExTRI; PMID 10400620]
6. ELF3 (ETS-related transcription factor Elf-3) induces transcription of LYZ [ExTRI, GEREDB; PMID 17905856]
7. ELF5 (ETS-related transcription factor Elf-5) induces transcription of LYZ [ExTRI; PMID 17905856]
8. ETS1 (Protein C-ets-1) induces transcription of LYZ [ENCODE-distal, GEREDB, RegNetwork, TRED, DoRothEA confidence D; PMID 15907486]
9. IRF1 (Interferon regulatory factor 1) induces transcription of LYZ [ExTRI, GEREDB; PMID 11716756]
10. NR3C1 (Glucocorticoid receptor) induces transcription of LYZ [GEREDB; PMID 2762116]
11. REL (Proto-oncogene c-Rel) induces transcription of LYZ [ExTRI; PMID 8546707]
12. RELA (Transcription factor p65) induces transcription of LYZ [ExTRI; PMID 8546707]
13. RUNX1 (Runt-related transcription factor 1) induces transcription of LYZ [ExTRI; PMID 17000900]
14. SPI1 (Transcription factor PU.1) induces transcription of LYZ [ARACNe-GTEx, ENCODE-distal, ExTRI, GEREDB, PAZAR, DoRothEA confidence D; PMID 9368014]
15. SSRP1 (FACT complex subunit SSRP1) induces transcription of LYZ [ExTRI; PMID 8546707]
16. Transcription factors without a cited paper, each regulates transcription of LYZ: CCNT2, CEBPB, E2F6, FOSL1, GABPA, GATA1, GATA2, HDAC2, JUNB, JUND, MAX, MXI1, MYC, RAD21, REST, TAF1, TAL1, USF1 [ENCODE-distal]; CEBPA, ESR1, FOXA1, HNF4A [PAZAR, DoRothEA confidence D]; EP300 [ENCODE-distal, ENCODE-proximal]
17. Phosphorylation at Ser42 by PRKACB [KEA; PMID 17570479]